IMP biosynthesis via salvage pathway in Neorhodopirellula pilleata

Class: Purine metabolism. Proteins placed by automatic annotation (unreviewed entries).

Sub-pathway: IMP from hypoxanthine
Step 1 of 1: hypoxanthine phosphoribosyltransferase (EC 2.4.2.8). Genes: hpt (Pla100_21490, A0A5C6ALD4)
  GMP + diphosphate = guanine + 5-phospho-alpha-D-ribose 1-diphosphate [RHEA:25424]
  IMP + diphosphate = hypoxanthine + 5-phospho-alpha-D-ribose 1-diphosphate [RHEA:17973]
